Organism: Mus musculus (translated from human by orthology)
Evidence: text mining, prediction, high-throughput screens or automatic expansion of pathway diagrams; not curated as such by hand

Text-mined or predicted regulation:
1. Ctcf (Transcriptional repressor CTCF) regulates transcription of [this gene product] [PAZAR, DoRothEA confidence D; PMID 21795385]
2. Transcription factors without a cited paper, each regulates transcription of [this gene product]: Brca1, Cebpb, Ep300, Jund, Max, Myc, Rad21, Smc3 [ENCODE-distal]; Cbx2 [ReMap, DoRothEA confidence D]; Fos, Foxa1, Gata3, Znf263 [PAZAR, DoRothEA confidence D]

Target: Tnfrsf9
Identifier: P20334
Protein name: Tumor necrosis factor receptor superfamily member 9